Organism: Limnoglobus roseus. Proteins placed by automatic annotation (unreviewed entries).

Sub-pathway: sn-glycerol 3-phosphate from glycerol
Step 1 of 1: glycerol kinase (EC 2.7.1.30). Genes: glpK_2 (PX52LOC_02105, A0A5C1A907)
  glycerol + ATP = sn-glycerol 3-phosphate + ADP + H(+) [RHEA:21644]

Pathway: glycerol degradation via glycerol kinase pathway (polyol metabolism) in Limnoglobus roseus.
